A KEGG organism pathway
Organism: Mycolicibacterium mageritense (Prokaryotes > Bacteria > Actinomycetota > Mycolicibacterium)
Genes are placed on KEGG's reference pathway by orthology. The organism may not use every step.

## Reactions
3-Hydroxy-3-(4-methylpent-3-en-1-yl)glutaryl-CoA => 7-Methyl-3-oxo-6-octenoyl-CoA. 3-Hydroxy-3-(4-methylpent-3-en-1-yl)glutaryl-CoA <=> 7-Methyl-3-oxo-6-octenoyl-CoA + Acetate (R08090, EC 4.1.3.4). Catalysed by hydroxymethylglutaryl-CoA lyase: MMAGJ_15380, MMAGJ_50070.
7-Methyl-3-oxo-6-octenoyl-CoA => 5-Methylhex-4-enoyl-CoA. 7-Methyl-3-oxo-6-octenoyl-CoA + CoA <=> 5-Methylhex-4-enoyl-CoA + Acetyl-CoA (R08091, EC 2.3.1.16). Catalysed by acetyl-CoA acyltransferase: MMAGJ_01000, MMAGJ_05030, ltp1 (MMAGJ_06310), MMAGJ_34290, MMAGJ_34700, MMAGJ_56400, MMAGJ_60010.
(2E)-5-Methylhexa-2,4-dienoyl-CoA => 3-Hydroxy-5-methylhex-4-enoyl-CoA. (2E)-5-Methylhexa-2,4-dienoyl-CoA + H2O <=> 3-Hydroxy-5-methylhex-4-enoyl-CoA (R08093, EC 4.2.1.17). Catalysed by enoyl-CoA hydratase: MMAGJ_06180, MMAGJ_52950, MMAGJ_61490, MMAGJ_77770; 3-hydroxyacyl-CoA dehydrogenase / enoyl-CoA hydratase / 3-hydroxybutyryl-CoA epimerase: MMAGJ_11790.
3-Hydroxy-5-methylhex-4-enoyl-CoA => 5-Methyl-3-oxo-4-hexenoyl-CoA. 3-Hydroxy-5-methylhex-4-enoyl-CoA + NAD+ <=> 5-Methyl-3-oxo-4-hexenoyl-CoA + NADH + H+ (R08094, EC 1.1.1.35). Catalysed by 3-hydroxyacyl-CoA dehydrogenase / enoyl-CoA hydratase / 3-hydroxybutyryl-CoA epimerase: MMAGJ_11790.
5-Methyl-3-oxo-4-hexenoyl-CoA => 3-Methylcrotonyl-CoA. 5-Methyl-3-oxo-4-hexenoyl-CoA + CoA <=> 3-Methylcrotonyl-CoA + Acetyl-CoA (R08095, EC 2.3.1.16). Catalysed by acetyl-CoA acyltransferase: MMAGJ_01000, MMAGJ_05030, ltp1, MMAGJ_34290, MMAGJ_34700, MMAGJ_56400, MMAGJ_60010.
cis-2-Methyl-5-isopropylhexa-2,5-dienoyl-CoA => 3-Hydroxy-2,6-dimethyl-5-methylene-heptanoyl-CoA. cis-2-Methyl-5-isopropylhexa-2,5-dienoyl-CoA + H2O <=> 3-Hydroxy-2,6-dimethyl-5-methylene-heptanoyl-CoA (R06411, EC 4.2.1.17). Catalysed by enoyl-CoA hydratase: MMAGJ_06180, MMAGJ_52950, MMAGJ_61490, MMAGJ_77770; 3-hydroxyacyl-CoA dehydrogenase / enoyl-CoA hydratase / 3-hydroxybutyryl-CoA epimerase: MMAGJ_11790.
trans-2-Methyl-5-isopropylhexa-2,5-dienoyl-CoA => 3-Hydroxy-2,6-dimethyl-5-methylene-heptanoyl-CoA. trans-2-Methyl-5-isopropylhexa-2,5-dienoyl-CoA + H2O <=> 3-Hydroxy-2,6-dimethyl-5-methylene-heptanoyl-CoA (R06412, EC 4.2.1.17). Catalysed by enoyl-CoA hydratase: MMAGJ_06180, MMAGJ_52950, MMAGJ_61490, MMAGJ_77770; 3-hydroxyacyl-CoA dehydrogenase / enoyl-CoA hydratase / 3-hydroxybutyryl-CoA epimerase: MMAGJ_11790.

This pathway is Pinene, camphor and geraniol degradation - Mycolicibacterium mageritense.
KEGG pathway mmat00907
Class: Metabolism > Metabolism of terpenoids and polyketides
